Organism: Oryza sativa Japonica Group
Source: PlantRegMap (part 1 of 10)

Genes with the motif in their promoter (16552):
LOC_Os08g10470, LOC_Os10g22790, LOC_Os03g35454, LOC_Os01g54910, LOC_Os07g39560, LOC_Os07g01020, LOC_Os08g20937, LOC_Os09g20810, LOC_Os06g42600, LOC_Os08g42650, LOC_Os03g18880, LOC_Os08g32800, LOC_Os03g43100, LOC_Os05g25960, LOC_Os02g40810, LOC_Os09g14320, LOC_Os05g02190, LOC_Os02g13180, LOC_Os11g34540, LOC_Os03g39170, LOC_Os12g03610, LOC_Os05g30130, LOC_Os11g42410, LOC_Os04g30910, LOC_Os02g41590,
LOC_Os07g49510, LOC_Os05g18160, LOC_Os06g31220, LOC_Os10g10260, LOC_Os07g42994, LOC_Os11g14370, LOC_Os12g30520, LOC_Os05g34914, LOC_Os08g34290, LOC_Os06g08810, LOC_Os05g30590, LOC_Os09g17240, LOC_Os06g46120, LOC_Os11g10970, LOC_Os06g12110, LOC_Os06g08140, LOC_Os03g49290, LOC_Os01g16640, LOC_Os12g25870, LOC_Os06g06600, LOC_Os01g13310, LOC_Os05g02820, LOC_Os07g24370, LOC_Os12g06480, LOC_Os11g42420,
LOC_Os02g04360, LOC_Os07g27020, LOC_Os01g36340, LOC_Os05g16640, LOC_Os06g34710, LOC_Os07g08230, LOC_Os06g32420, LOC_Os04g17900, LOC_Os05g34280, LOC_Os03g26260, LOC_Os02g42580, LOC_Os08g13250, LOC_Os08g27970, LOC_Os01g03980, LOC_Os01g32259, LOC_Os10g33530, LOC_Os01g62680, LOC_Os03g18360, LOC_Os06g03980, LOC_Os05g51830, LOC_Os07g07890, LOC_Os09g11310, LOC_Os09g21500, LOC_Os09g20010, LOC_Os10g21020,
LOC_Os07g39720, LOC_Os10g37760, LOC_Os12g10650, LOC_Os04g32390, LOC_Os06g23380, LOC_Os05g16240, LOC_Os11g19420, LOC_Os10g11220, LOC_Os04g44050, LOC_Os06g05740, LOC_Os09g19390, LOC_Os11g31060, LOC_Os04g41189, LOC_Os10g31050, LOC_Os04g31000, LOC_Os01g09350, LOC_Os08g03500, LOC_Os01g40520, LOC_Os02g58460, LOC_Os04g32010, LOC_Os07g22070, LOC_Os11g29760, LOC_Os10g34520, LOC_Os04g33710, LOC_Os07g09560,
LOC_Os06g50590, LOC_Os10g28280, LOC_Os10g21430, LOC_Os04g38560, LOC_Os01g72920, LOC_Os01g12480, LOC_Os01g69150, LOC_Os02g22600, LOC_Os10g13760, LOC_Os05g21140, LOC_Os07g18050, LOC_Os09g36490, LOC_Os04g18140, LOC_Os04g20290, LOC_Os01g34080, LOC_Os01g10480, LOC_Os10g26630, LOC_Os04g59110, LOC_Os01g51770, LOC_Os04g27530, LOC_Os03g21600, ChrUn.fgenesh.gene.39, LOC_Os11g27300, LOC_Os03g61290, LOC_Os06g04010,
LOC_Os01g22090, LOC_Os06g11260, LOC_Os06g06080, LOC_Os12g08750, LOC_Os01g59990, LOC_Os07g28970, LOC_Os05g06080, LOC_Os07g11010, LOC_Os02g15920, LOC_Os10g12720, LOC_Os02g24720, LOC_Os10g10890, LOC_Os01g21700, LOC_Os12g30490, LOC_Os02g41880, LOC_Os06g05250, LOC_Os10g20060, LOC_Os04g34550, LOC_Os03g25130, LOC_Os11g05360, LOC_Os07g09660, LOC_Os05g05370, LOC_Os02g26160, LOC_Os06g09860, LOC_Os12g26970,
LOC_Os06g37800, LOC_Os06g06950, LOC_Os05g05260, LOC_Os05g18860, LOC_Os06g16130, LOC_Os06g09050, LOC_Os07g09990, LOC_Os12g16300, LOC_Os08g15340, LOC_Os01g43820, LOC_Os05g48220, LOC_Os08g35130, LOC_Os01g18880, LOC_Os08g32310, LOC_Os10g10960, LOC_Os09g37290, LOC_Os07g18130, LOC_Os11g14040, LOC_Os03g47580, LOC_Os04g55270, LOC_Os11g41150, LOC_Os12g37490, LOC_Os05g40990, LOC_Os12g16490, LOC_Os05g26260,
LOC_Os03g48490, LOC_Os12g30610, LOC_Os01g74440, LOC_Os11g37330, LOC_Os03g27230, LOC_Os09g19210, LOC_Os11g12590, LOC_Os05g19230, LOC_Os07g06175, LOC_Os06g24620, LOC_Os08g06240, LOC_Os04g27330, LOC_Os05g37000, LOC_Os07g41180, LOC_Os02g56090, LOC_Os07g45310, LOC_Os02g35200, LOC_Os06g04960, LOC_Os03g29460, LOC_Os07g14830, LOC_Os07g36510, LOC_Os10g18630, LOC_Os02g47360, LOC_Os03g12490, LOC_Os04g49685,
LOC_Os02g54040, LOC_Os01g09360, LOC_Os12g01600, LOC_Os04g50864, LOC_Os12g07050, LOC_Os07g28690, LOC_Os11g10434, LOC_Os06g11720, LOC_Os03g01340, LOC_Os08g04150, LOC_Os01g19200, LOC_Os03g14270, LOC_Os11g17790, LOC_Os01g53340, LOC_Os06g37830, LOC_Os02g40930, LOC_Os01g65090, LOC_Os03g12280, LOC_Os06g12530, LOC_Os07g05120, LOC_Os04g38250, LOC_Os12g35990, LOC_Os02g29060, LOC_Os06g33160, LOC_Os07g32260,
LOC_Os12g36230, LOC_Os05g05280, LOC_Os05g27290, LOC_Os12g28370, LOC_Os11g25380, LOC_Os02g47960, LOC_Os08g11510, LOC_Os07g27980, LOC_Os12g10240, LOC_Os03g24640, LOC_Os07g06960, LOC_Os09g34250, LOC_Os06g23540, LOC_Os01g68790, LOC_Os01g01110, LOC_Os01g03970, LOC_Os02g49420, LOC_Os07g29190, LOC_Os09g11210, LOC_Os02g36290, LOC_Os02g40140, LOC_Os04g02400, LOC_Os11g19580, LOC_Os07g25070, LOC_Os07g42400,
LOC_Os05g43860, LOC_Os02g28630, LOC_Os06g14260, LOC_Os04g34850, LOC_Os05g23620, LOC_Os11g24310, LOC_Os03g53080, LOC_Os03g52794, LOC_Os05g19520, LOC_Os12g38550, LOC_Os03g48904, LOC_Os03g36750, LOC_Os08g25080, LOC_Os12g18130, LOC_Os12g19920, LOC_Os02g47440, LOC_Os11g04990, LOC_Os01g28410, LOC_Os12g29110, LOC_Os01g34480, LOC_Os10g41640, LOC_Os02g32460, LOC_Os06g50290, LOC_Os06g28890, LOC_Os05g03830,
LOC_Os03g59480, LOC_Os06g12590, LOC_Os09g16000, LOC_Os01g31890, LOC_Os08g22200, LOC_Os01g49420, LOC_Os03g22680, LOC_Os01g40650, LOC_Os11g39670, LOC_Os07g23630, LOC_Os08g31990, LOC_Os05g50654, LOC_Os02g12820, LOC_Os03g46190, LOC_Os04g16900, LOC_Os03g38870, LOC_Os05g24490, LOC_Os02g17370, LOC_Os02g17480, LOC_Os11g03530, LOC_Os03g16100, LOC_Os08g31480, LOC_Os12g36320, LOC_Os02g03700, LOC_Os05g34770,
LOC_Os10g08750, LOC_Os04g40880, LOC_Os03g64330, LOC_Os03g27710, LOC_Os11g13630, LOC_Os01g22630, LOC_Os08g42540, LOC_Os10g08960, LOC_Os08g05560, LOC_Os05g33230, LOC_Os02g21290, LOC_Os01g40470, LOC_Os07g07450, LOC_Os01g10760, LOC_Os08g34870, LOC_Os12g34330, LOC_Os11g07560, LOC_Os11g06090, LOC_Os06g43670, LOC_Os04g47270, LOC_Os07g05440, LOC_Os08g13740, LOC_Os02g19850, LOC_Os12g03490, LOC_Os07g17060,
LOC_Os03g49410, LOC_Os07g23580, LOC_Os08g29854, LOC_Os01g37480, LOC_Os02g57924, LOC_Os02g15570, LOC_Os10g01410, LOC_Os06g25960, LOC_Os12g07790, LOC_Os02g30630, LOC_Os01g42100, LOC_Os08g40110, LOC_Os01g40840, LOC_Os10g13870, LOC_Os07g45830, LOC_Os09g01660, LOC_Os11g08250, LOC_Os05g51390, LOC_Os01g11780, LOC_Os05g03550, LOC_Os10g32580, LOC_Os02g20070, LOC_Os03g24530, LOC_Os05g03030, LOC_Os02g44040,
LOC_Os12g15470, LOC_Os10g24510, LOC_Os06g45490, LOC_Os10g09880, LOC_Os01g38590, LOC_Os03g02230, LOC_Os11g39750, LOC_Os04g10210, LOC_Os02g09690, LOC_Os09g14880, LOC_Os08g07860, LOC_Os06g04380, LOC_Os07g42380, LOC_Os12g29480, LOC_Os12g21710, LOC_Os11g29670, LOC_Os07g31910, LOC_Os06g14500, LOC_Os02g16770, LOC_Os02g16510, LOC_Os02g12370, LOC_Os05g27700, LOC_Os07g40130, LOC_Os08g23060, LOC_Os03g60780,
LOC_Os05g13360, LOC_Os05g09650, LOC_Os01g66360, LOC_Os04g35860, LOC_Os07g28840, LOC_Os06g36700, LOC_Os03g04580, LOC_Os12g30380, LOC_Os10g17880, LOC_Os12g38430, LOC_Os01g25130, LOC_Os12g43090, LOC_Os07g02440, LOC_Os05g14870, LOC_Os08g32290, LOC_Os07g30480, LOC_Os10g11570, LOC_Os11g04050, LOC_Os08g39470, LOC_Os06g30850, LOC_Os04g40740, LOC_Os10g41110, LOC_Os04g22040, LOC_Os02g47160, LOC_Os02g33850,
LOC_Os04g16580, LOC_Os02g01690, LOC_Os01g56420, LOC_Os01g19340, LOC_Os11g26240, LOC_Os04g38700, LOC_Os11g19810, LOC_Os12g39860, LOC_Os05g14570, LOC_Os06g02120, LOC_Os11g10140, LOC_Os11g29820, LOC_Os01g47210, LOC_Os12g42840, LOC_Os07g09190, LOC_Os01g32130, LOC_Os07g24880, LOC_Os06g14730, LOC_Os03g63554, LOC_Os04g33130, LOC_Os04g04750, LOC_Os04g12690, LOC_Os07g39300, LOC_Os06g03610, LOC_Os03g53470,
LOC_Os01g57430, LOC_Os07g22440, LOC_Os11g32630, LOC_Os05g47850, LOC_Os11g28150, LOC_Os07g41570, LOC_Os06g20354, LOC_Os07g26740, LOC_Os11g34010, LOC_Os01g42880, LOC_Os06g12050, LOC_Os01g52440, LOC_Os12g43570, LOC_Os11g04440, LOC_Os11g35800, LOC_Os10g02980, LOC_Os01g52780, LOC_Os01g33784, LOC_Os11g18300, LOC_Os01g40600, LOC_Os11g05260, LOC_Os04g37510, LOC_Os07g41540, LOC_Os01g03110, LOC_Os10g31310,
LOC_Os10g22150, LOC_Os07g03409, LOC_Os01g72940, LOC_Os04g55220, LOC_Os03g26229, LOC_Os02g40600, LOC_Os03g58780, LOC_Os02g28100, LOC_Os04g58330, LOC_Os05g24890, LOC_Os04g51360, LOC_Os11g07130, LOC_Os08g24070, LOC_Os11g35360, LOC_Os11g40390, LOC_Os12g32750, LOC_Os04g35500, LOC_Os07g28540, LOC_Os03g42920, LOC_Os12g36050, LOC_Os02g31160, LOC_Os10g15240, LOC_Os07g46480, LOC_Os08g02410, LOC_Os06g29490,
LOC_Os11g32360, LOC_Os10g39230, LOC_Os12g26650, LOC_Os01g64690, LOC_Os12g35510, LOC_Os09g08480, LOC_Os09g20390, LOC_Os05g43650, LOC_Os07g48570, LOC_Os04g37460, LOC_Os05g32980, LOC_Os08g45270, LOC_Os01g10900, LOC_Os04g48020, LOC_Os07g11590, LOC_Os03g41100, LOC_Os10g01910, LOC_Os12g19570, LOC_Os05g45350, LOC_Os09g39330, LOC_Os02g36820, LOC_Os09g26320, LOC_Os11g05562, LOC_Os06g13050, LOC_Os07g42580,
LOC_Os07g31640, LOC_Os12g23760, LOC_Os04g45950, LOC_Os05g38480, LOC_Os07g18810, LOC_Os07g42632, LOC_Os09g21260, LOC_Os05g41400, LOC_Os07g40700, LOC_Os03g53350, LOC_Os04g56995, LOC_Os03g24184, LOC_Os07g43690, LOC_Os07g40530, LOC_Os04g53460, LOC_Os10g06110, LOC_Os05g27790, LOC_Os06g21340, LOC_Os11g11390, LOC_Os07g23390, LOC_Os12g06670, LOC_Os05g11010, LOC_Os02g09320, LOC_Os05g34530, LOC_Os10g42800,
LOC_Os02g27160, LOC_Os05g28750, LOC_Os07g42895, LOC_Os06g28600, LOC_Os06g43070, LOC_Os04g44640, LOC_Os08g45040, LOC_Os02g18300, LOC_Os12g39840, LOC_Os06g41040, LOC_Os03g45860, LOC_Os11g42850, LOC_Os04g21610, LOC_Os05g28290, LOC_Os02g04725, LOC_Os03g53280, LOC_Os09g25580, LOC_Os01g12560, LOC_Os05g47650, LOC_Os06g36660, LOC_Os09g25210, LOC_Os12g01040, LOC_Os12g41000, LOC_Os03g51700, LOC_Os03g07510,
LOC_Os09g38730, LOC_Os05g39170, LOC_Os01g24480, LOC_Os01g67170, LOC_Os04g36850, LOC_Os03g48200, LOC_Os01g50880, LOC_Os06g23684, LOC_Os07g12320, LOC_Os03g25620, LOC_Os12g01810, LOC_Os01g49810, LOC_Os11g10330, LOC_Os06g09630, LOC_Os07g09960, LOC_Os08g29160, LOC_Os07g30930, LOC_Os03g02544, LOC_Os02g38650, LOC_Os01g25650, LOC_Os03g20570, LOC_Os07g46030, LOC_Os12g11950, LOC_Os09g10950, LOC_Os08g22354,
LOC_Os02g26310, LOC_Os10g20240, LOC_Os10g26270, LOC_Os11g44550, LOC_Os02g38550, LOC_Os04g24070, LOC_Os12g05529, LOC_Os12g26875, LOC_Os12g07750, LOC_Os03g08380, LOC_Os01g43520, LOC_Os09g36900, LOC_Os07g02040, LOC_Os03g29990, LOC_Os01g22990, LOC_Os08g32570, LOC_Os11g47300, LOC_Os03g17084, LOC_Os08g36570, LOC_Os12g11980, LOC_Os11g13800, LOC_Os11g08360, LOC_Os05g28140, LOC_Os08g29900, LOC_Os05g42200,
LOC_Os03g24890, LOC_Os10g33420, LOC_Os02g15630, LOC_Os05g50820, LOC_Os09g02900, LOC_Os02g38720, LOC_Os11g04960, LOC_Os06g04670, LOC_Os03g17820, LOC_Os03g62650, LOC_Os09g27620, LOC_Os12g07010, LOC_Os12g14080, LOC_Os03g05480, LOC_Os10g21470, LOC_Os11g34950, LOC_Os01g52630, LOC_Os04g58550, LOC_Os02g21580, LOC_Os12g01700, LOC_Os08g06810, LOC_Os07g43560, LOC_Os12g41890, LOC_Os11g05730, LOC_Os11g37740,
LOC_Os02g13580, LOC_Os01g28370, LOC_Os07g41380, LOC_Os01g12550, LOC_Os01g41390, LOC_Os07g19070, LOC_Os07g47560, LOC_Os06g10960, LOC_Os02g43950, LOC_Os01g10750, LOC_Os04g23510, LOC_Os12g14360, LOC_Os03g31570, LOC_Os05g34140, LOC_Os03g50940, LOC_Os01g48770, LOC_Os08g29460, LOC_Os04g48480, LOC_Os01g39464, LOC_Os02g38850, LOC_Os10g33970, LOC_Os12g42620, LOC_Os08g40250, LOC_Os01g64890, LOC_Os08g25120,
LOC_Os02g56760, LOC_Os01g57590, LOC_Os06g45570, LOC_Os03g34260, LOC_Os12g35850, LOC_Os08g30810, LOC_Os02g49500, LOC_Os03g29980, LOC_Os09g24720, LOC_Os04g48840, LOC_Os12g05230, LOC_Os03g22730, LOC_Os02g15610, LOC_Os09g01670, LOC_Os06g23750, LOC_Os03g04560, LOC_Os11g39030, LOC_Os09g30180, LOC_Os04g40320, LOC_Os11g27600, LOC_Os02g12710, LOC_Os04g44070, LOC_Os11g33100, LOC_Os02g33860, LOC_Os11g06190,
LOC_Os02g56014, LOC_Os03g55480, LOC_Os11g42000, LOC_Os03g50380, LOC_Os12g30750, LOC_Os01g29830, LOC_Os01g73550, LOC_Os03g52910, LOC_Os12g01350, LOC_Os02g21860, LOC_Os07g02280, LOC_Os01g24190, LOC_Os07g07680, LOC_Os06g10060, LOC_Os06g22820, LOC_Os06g34660, LOC_Os02g50799, LOC_Os03g25945, LOC_Os08g05020, LOC_Os07g06810, LOC_Os07g48470, LOC_Os09g37910, LOC_Os07g17230, LOC_Os01g27740, LOC_Os03g08940,
LOC_Os11g15580, ChrUn.fgenesh.gene.27, LOC_Os01g70830, LOC_Os05g41820, LOC_Os09g07620, LOC_Os02g33390, LOC_Os03g25110, LOC_Os02g18580, LOC_Os06g48920, LOC_Os01g08510, LOC_Os06g36770, LOC_Os11g30930, LOC_Os04g52290, LOC_Os01g12780, LOC_Os03g53430, LOC_Os01g22720, LOC_Os03g13360, LOC_Os03g03930, LOC_Os06g22400, LOC_Os01g03410, LOC_Os11g28860, LOC_Os11g03850, LOC_Os11g08970, LOC_Os01g51620, LOC_Os02g53810,
LOC_Os03g62360, LOC_Os04g31850, LOC_Os03g13120, LOC_Os08g25380, LOC_Os02g13440, LOC_Os06g44700, LOC_Os01g46040, LOC_Os07g06240, LOC_Os08g29780, LOC_Os02g19030, ChrUn.fgenesh.gene.69, LOC_Os09g38800, LOC_Os02g48122, LOC_Os09g34930, LOC_Os01g66870, LOC_Os04g51009, LOC_Os08g01770, LOC_Os11g07350, LOC_Os12g07820, LOC_Os04g35200, LOC_Os03g59700, LOC_Os01g12020, LOC_Os06g30940, LOC_Os09g11150, LOC_Os01g64980,
LOC_Os01g67420, LOC_Os06g43830, LOC_Os06g23770, LOC_Os07g33420, LOC_Os07g33080, LOC_Os07g09950, LOC_Os03g03949, LOC_Os07g30980, LOC_Os09g21090, LOC_Os09g31438, LOC_Os01g25240, LOC_Os09g27240, LOC_Os11g36050, LOC_Os07g29594, LOC_Os12g11530, LOC_Os04g16060, LOC_Os08g03570, LOC_Os01g36470, LOC_Os12g20300, LOC_Os02g46890, LOC_Os02g30600, LOC_Os05g31650, LOC_Os11g06330, LOC_Os06g49280, LOC_Os08g39360,
LOC_Os04g33630, LOC_Os02g48270, LOC_Os03g02060, LOC_Os04g54580, LOC_Os10g32690, LOC_Os04g42280, LOC_Os01g41400, LOC_Os11g05110, LOC_Os01g36610, LOC_Os02g10110, LOC_Os02g08490, LOC_Os05g19150, LOC_Os10g39830, LOC_Os07g02490, LOC_Os08g26920, LOC_Os01g09750, LOC_Os01g73760, LOC_Os11g07710, LOC_Os02g12170, LOC_Os09g36710, LOC_Os11g28400, LOC_Os01g35530, LOC_Os06g04290, LOC_Os07g42834, LOC_Os11g45140,
LOC_Os03g44530, LOC_Os11g40680, LOC_Os07g31000, LOC_Os05g09050, LOC_Os08g07000, LOC_Os05g13640, LOC_Os08g40240, LOC_Os04g52725, LOC_Os11g07700, LOC_Os03g25010, LOC_Os02g11920, LOC_Os10g35760, LOC_Os03g03210, LOC_Os10g27100, LOC_Os07g04720, LOC_Os04g27800, LOC_Os09g29050, LOC_Os02g55120, LOC_Os01g15060, LOC_Os04g28074, LOC_Os03g08250, LOC_Os07g47580, LOC_Os05g14300, LOC_Os07g16460, LOC_Os09g19570,
LOC_Os02g48094, LOC_Os07g47670, LOC_Os02g25840, LOC_Os03g56740, LOC_Os09g23290, LOC_Os06g50140, LOC_Os08g28730, LOC_Os08g40230, LOC_Os07g40470, LOC_Os02g53150, LOC_Os05g32100, LOC_Os02g26580, LOC_Os08g12320, LOC_Os03g07340, LOC_Os12g14020, LOC_Os07g13940, LOC_Os07g05190, LOC_Os02g41610, LOC_Os05g43890, LOC_Os12g43890, LOC_Os04g01290, LOC_Os09g06560, LOC_Os02g38790, LOC_Os02g51850, LOC_Os03g47016,
LOC_Os03g52200, LOC_Os06g50350, LOC_Os03g54860, LOC_Os10g11630, LOC_Os12g11410, LOC_Os03g29350, LOC_Os09g08460, LOC_Os08g31200, LOC_Os09g07920, LOC_Os12g42910, LOC_Os09g01600, LOC_Os04g55120, LOC_Os05g05200, LOC_Os05g07750, LOC_Os12g21920, LOC_Os03g61240, LOC_Os03g33800, LOC_Os06g47450, LOC_Os07g45080, LOC_Os09g36460, LOC_Os02g01500, LOC_Os07g41420, LOC_Os03g34160, LOC_Os03g21200, LOC_Os03g34020,
LOC_Os02g39384, LOC_Os08g16040, LOC_Os04g28290, LOC_Os01g38310, LOC_Os01g11770, LOC_Os07g47790, LOC_Os01g73514, LOC_Os03g52680, LOC_Os08g38120, LOC_Os07g22340, wsl6, LOC_Os11g11460, LOC_Os03g02390, LOC_Os09g24050, LOC_Os07g15190, LOC_Os05g03280, LOC_Os07g43750, LOC_Os10g22970, LOC_Os10g30270, LOC_Os07g02050, LOC_Os04g35260, LOC_Os07g06700, LOC_Os11g42370, LOC_Os05g16260, LOC_Os07g35550,
LOC_Os05g12010, LOC_Os11g24420, LOC_Os05g19450, LOC_Os04g45920, LOC_Os02g32760, LOC_Os10g10680, LOC_Os04g16630, LOC_Os03g08030, LOC_Os01g50650, LOC_Os09g09570, LOC_Os04g34950, LOC_Os09g07530, LOC_Os12g09230, LOC_Os02g50630, LOC_Os10g26110, LOC_Os04g57710, LOC_Os02g18612, LOC_Os08g14920, LOC_Os08g06630, LOC_Os12g07874, LOC_Os03g44400, LOC_Os06g40700, LOC_Os08g17560, LOC_Os09g24660, PP2C68,
LOC_Os02g46360, LOC_Os12g16970, LOC_Os09g38755, LOC_Os05g04470, LOC_Os02g55880, LOC_Os07g01350, LOC_Os09g13290, LOC_Os08g25680, LOC_Os12g38110, LOC_Os03g31944, LOC_Os01g50970, LOC_Os06g44390, LOC_Os06g20760, LOC_Os06g07210, LOC_Os08g44210, LOC_Os01g67550, LOC_Os01g19780, LOC_Os06g47560, LOC_Os11g31900, LOC_Os06g32520, LOC_Os05g02590, LOC_Os07g14470, LOC_Os07g42550, LOC_Os09g11800, LOC_Os01g09252,
LOC_Os02g05600, LOC_Os12g37570, LOC_Os01g59480, LOC_Os08g09790, LOC_Os01g72980, LOC_Os12g36960, LOC_Os11g34420, LOC_Os09g13130, LOC_Os03g61100, LOC_Os04g05430, LOC_Os09g16910, LOC_Os06g06980, LOC_Os08g31460, LOC_Os02g57850, LOC_Os08g01210, LOC_Os08g15600, LOC_Os04g28530, LOC_Os04g54390, LOC_Os12g07810, LOC_Os05g49890, LOC_Os05g33720, LOC_Os04g03880, LOC_Os11g11500, LOC_Os05g06110, LOC_Os02g21670,
LOC_Os07g06410, LOC_Os04g31580, LOC_Os04g53214, LOC_Os05g02610, LOC_Os07g37470, LOC_Os08g32710, LOC_Os03g35380, LOC_Os11g08740, LOC_Os01g55510, LOC_Os03g20190, LOC_Os06g30130, LOC_Os08g03280, LOC_Os04g24240, LOC_Os03g12930, LOC_Os11g30140, LOC_Os12g10510, LOC_Os06g30460, LOC_Os08g03780, LOC_Os03g15100, LOC_Os07g40350, LOC_Os04g20450, LOC_Os03g08000, LOC_Os03g38310, LOC_Os10g15000, LOC_Os01g59730,
LOC_Os02g30490, LOC_Os04g28970, LOC_Os06g30660, LOC_Os10g13900, LOC_Os07g23560, LOC_Os11g01710, LOC_Os09g24440, LOC_Os05g19940, LOC_Os01g56100, LOC_Os02g06320, LOC_Os09g26250, LOC_Os01g01590, LOC_Os02g35500, LOC_Os08g43550, LOC_Os04g52260, LOC_Os07g45300, LOC_Os02g57020, LOC_Os01g17180, LOC_Os08g02950, LOC_Os01g55720, LOC_Os02g35150, LOC_Os01g41300, LOC_Os06g08390, LOC_Os01g05050, LOC_Os05g11360,
LOC_Os07g01450, LOC_Os08g35750, LOC_Os12g43120, LOC_Os07g27430, LOC_Os11g26300, LOC_Os07g05930, LOC_Os07g36720, LOC_Os07g27110, LOC_Os02g06130, LOC_Os10g21920, LOC_Os07g33120, LOC_Os10g42840, LOC_Os01g61310, LOC_Os12g37640, LOC_Os01g25110, LOC_Os10g19240, LOC_Os08g18950, LOC_Os11g18880, LOC_Os01g61335, LOC_Os10g35060, LOC_Os06g19110, LOC_Os08g23220, LOC_Os01g69200, LOC_Os05g42360, LOC_Os04g45440,
LOC_Os05g31000, LOC_Os06g45250, LOC_Os12g29650, LOC_Os11g29350, LOC_Os11g14930, LOC_Os03g17780, LOC_Os10g41000, LOC_Os11g37480, LOC_Os12g09390, LOC_Os08g08570, LOC_Os09g10910, LOC_Os06g05540, LOC_Os12g35160, LOC_Os07g13610, LOC_Os08g13670, LOC_Os10g12812, LOC_Os04g25890, LOC_Os06g45370, LOC_Os06g43280, LOC_Os05g45370, LOC_Os01g05060, LOC_Os05g42980, LOC_Os06g37300, LOC_Os03g40650, LOC_Os07g38150,
LOC_Os05g03320, LOC_Os10g38570, LOC_Os06g13670, LOC_Os06g44910, LOC_Os01g64790, LOC_Os11g35600, LOC_Os04g24610, LOC_Os02g15060, LOC_Os03g18264, LOC_Os10g02680, LOC_Os12g09120, LOC_Os04g04070, LOC_Os08g39670, LOC_Os01g14070, LOC_Os06g45390, LOC_Os03g61210, LOC_Os12g10450, LOC_Os03g18810, LOC_Os12g12250, LOC_Os07g10300, LOC_Os08g02800, LOC_Os04g56000, LOC_Os04g48330, LOC_Os09g13490, LOC_Os02g43912,
LOC_Os09g30210, LOC_Os03g30744, LOC_Os06g09800, LOC_Os11g32300, LOC_Os06g06420, LOC_Os06g36930, LOC_Os09g11020, LOC_Os04g04330, LOC_Os03g56241, LOC_Os09g02370, LOC_Os01g36790, LOC_Os02g02640, LOC_Os03g56410, LOC_Os11g39330, LOC_Os03g19470, LOC_Os05g04160, LOC_Os01g11670, LOC_Os11g26870, LOC_Os08g09640, LOC_Os03g35920, LOC_Os07g39310, LOC_Os04g24950, LOC_Os07g39790, LOC_Os01g40820, LOC_Os09g06240,
LOC_Os06g40809, LOC_Os10g05520, LOC_Os12g01220, LOC_Os02g04970, LOC_Os12g13450, LOC_Os02g33060, LOC_Os05g28760, LOC_Os04g50130, LOC_Os11g16370, LOC_Os10g26180, LOC_Os02g19720, LOC_Os05g34550, LOC_Os05g39970, LOC_Os07g01990, LOC_Os04g05420, LOC_Os06g03676, LOC_Os01g41630, LOC_Os04g42800, LOC_Os03g60390, LOC_Os03g56830, LOC_Os06g47870, LOC_Os07g16540, LOC_Os02g41550, LOC_Os12g32200, LOC_Os01g03989,
LOC_Os10g11550, LOC_Os12g35870, LOC_Os04g14680, LOC_Os01g06710, CFL1, LOC_Os11g15320, LOC_Os08g14780, LOC_Os12g15000, LOC_Os11g29360, LOC_Os02g55250, LOC_Os10g40070, LOC_Os02g39210, LOC_Os05g37050, LOC_Os05g17380, LOC_Os01g23600, LOC_Os10g21479, LOC_Os05g44720, LOC_Os06g35990, LOC_Os04g42090, LOC_Os04g27220, LOC_Os07g08540, LOC_Os07g02080, LOC_Os06g24320, LOC_Os06g48070, LOC_Os03g11240,
LOC_Os01g55590, LOC_Os07g05740, LOC_Os02g54810, LOC_Os04g44390, LOC_Os06g30020, LOC_Os05g35360, LOC_Os10g34430, LOC_Os03g06100, LOC_Os06g39470, LOC_Os01g10010, LOC_Os01g01760, LOC_Os05g25780, LOC_Os07g35690, LOC_Os01g24930, LOC_Os07g05960, LOC_Os12g07720, LOC_Os07g25210, LOC_Os11g31760, LOC_Os07g39660, LOC_Os12g02560, LOC_Os09g17680, LOC_Os11g10880, LOC_Os02g12290, LOC_Os01g64230, LOC_Os01g09160,
LOC_Os08g09200, LOC_Os08g33850, LOC_Os07g42560, LOC_Os07g15570, LOC_Os11g42670, LOC_Os01g68390, LOC_Os08g20630, LOC_Os12g37110, LOC_Os03g20710, LOC_Os08g29680, LOC_Os10g22980, LOC_Os08g31110, LOC_Os03g29140, LOC_Os06g06660, LOC_Os09g19760, LOC_Os06g34640, LOC_Os04g14730, LOC_Os08g03120, LOC_Os10g03310, LOC_Os10g29460, LOC_Os01g18320, LOC_Os03g54020, LOC_Os11g08460, LOC_Os09g02690, LOC_Os07g03230,
LOC_Os03g19770, LOC_Os10g38440, LOC_Os05g08480, LOC_Os04g14850, LOC_Os02g04240, LOC_Os09g07030, LOC_Os11g22350, LOC_Os08g41910, LOC_Os11g25030, LOC_Os02g42700, LOC_Os03g40470, LOC_Os06g46840, LOC_Os09g15700, LOC_Os06g13999, LOC_Os10g36090, LOC_Os06g14190, LOC_Os10g42540, LOC_Os07g04860, LOC_Os04g30390, LOC_Os02g42210, LOC_Os05g40560, LOC_Os08g31080, LOC_Os12g39170, LOC_Os02g29940, LOC_Os11g33250,
LOC_Os07g28290, LOC_Os08g40740, LOC_Os04g52540, LOC_Os08g32090, LOC_Os05g39120, LOC_Os02g28240, LOC_Os04g30320, LOC_Os12g01916, LOC_Os07g41360, LOC_Os03g59670, LOC_Os11g42130, LOC_Os12g40580, LOC_Os12g13110, LOC_Os03g49740, LOC_Os03g30400, LOC_Os10g01880, LOC_Os07g10640, LOC_Os02g38220, LOC_Os05g05440, LOC_Os10g23204, LOC_Os11g35060, LOC_Os01g49870, LOC_Os10g41190, LOC_Os02g09290, LOC_Os09g26470,
LOC_Os03g21170, LOC_Os01g43200, LOC_Os04g29010, LOC_Os01g43100, LOC_Os08g21360, LOC_Os06g15180, LOC_Os02g24470, LOC_Os12g35030, LOC_Os05g23360, LOC_Os12g22630, LOC_Os06g19500, LOC_Os04g36880, LOC_Os11g10810, LOC_Os07g33090, LOC_Os08g32370, LOC_Os08g26530, LOC_Os09g33480, LOC_Os10g09790, LOC_Os12g26040, LOC_Os07g28960, LOC_Os01g37310, LOC_Os12g16360, LOC_Os12g21590, LOC_Os01g65760, LOC_Os05g13850,
LOC_Os10g28970, LOC_Os10g12320, LOC_Os06g18920, LOC_Os12g12170, LOC_Os03g30790, LOC_Os05g00998, LOC_Os07g43200, LOC_Os06g46000, LOC_Os04g43570, LOC_Os09g05070, LOC_Os02g36250, LOC_Os04g45940, LOC_Os08g24680, LOC_Os06g16440, LOC_Os04g53380, LOC_Os01g46300, LOC_Os11g35430, LOC_Os06g16140, LOC_Os06g42550, LOC_Os12g07200, ChrSy.fgenesh.gene.70, LOC_Os11g39890, LOC_Os06g23620, LOC_Os02g32130, LOC_Os09g25370,
LOC_Os06g41690, LOC_Os06g08100, LOC_Os01g46920, LOC_Os06g04440, LOC_Os11g18890, LOC_Os07g08040, LOC_Os05g33440, LOC_Os04g46320, LOC_Os02g31830, LOC_Os12g34340, LOC_Os04g51700, LOC_Os06g11740, LOC_Os08g41940, LOC_Os09g24300, LOC_Os01g54820, LOC_Os10g08340, LOC_Os05g43180, LOC_Os02g35100, LOC_Os08g11290, LOC_Os09g24770, LOC_Os12g41430, LOC_Os05g15520, LOC_Os05g47940, LOC_Os04g38230, LOC_Os08g05810,
LOC_Os04g25080, LOC_Os10g30610, LOC_Os09g01580, LOC_Os07g11440, LOC_Os01g12540, LOC_Os07g38100, LOC_Os06g30570, LOC_Os01g04110, LOC_Os01g26930, LOC_Os11g19710, LOC_Os03g50050, LOC_Os04g38850, LOC_Os05g45910, LOC_Os01g03650, LOC_Os04g07330, LOC_Os11g20010, LOC_Os02g01010, LOC_Os02g23827, LOC_Os04g56330, LOC_Os05g25100, LOC_Os06g43160, LOC_Os12g12400, LOC_Os06g15240, LOC_Os03g33140, LOC_Os11g26660,
LOC_Os03g11800, LOC_Os10g13380, LOC_Os08g06330, LOC_Os07g33050, LOC_Os05g08100, LOC_Os06g15370, LOC_Os08g09100, LOC_Os03g56620, LOC_Os07g26240, LOC_Os08g36970, LOC_Os09g32890, LOC_Os05g41910, LOC_Os06g22280, LOC_Os05g39850, LOC_Os10g08014, LOC_Os04g06244, LOC_Os10g39489, LOC_Os02g11940, LOC_Os06g07450, LOC_Os01g56130, LOC_Os05g27810, LOC_Os08g26960, LOC_Os04g04730, LOC_Os10g29810, LOC_Os04g27860,
LOC_Os04g34220, LOC_Os03g09920, LOC_Os12g28780, LOC_Os06g47350, LOC_Os03g13230, LOC_Os06g11180, LOC_Os08g35760, LOC_Os04g47380, LOC_Os02g54730, LOC_Os06g49750, LOC_Os12g07490, LOC_Os10g33450, LOC_Os06g37000, LOC_Os04g10330, LOC_Os02g37856, LOC_Os01g02180, LOC_Os07g34730, LOC_Os09g26760, LOC_Os02g26900, LOC_Os04g31180, LOC_Os02g53340, LOC_Os05g16570, LOC_Os05g39210, LOC_Os02g47730, LOC_Os03g05210,
LOC_Os07g36810, LOC_Os06g45010, LOC_Os04g31820, LOC_Os03g51200, LOC_Os09g25460, LOC_Os05g48422, LOC_Os04g50800, LOC_Os07g42450, LOC_Os02g50540, LOC_Os05g26270, LOC_Os06g43890, LOC_Os05g33990, LOC_Os07g08910, LOC_Os10g03800, LOC_Os03g58520, LOC_Os04g25060, LOC_Os02g54520, LOC_Os01g16020, LOC_Os08g03470, LOC_Os09g37990, LOC_Os08g15960, LOC_Os08g18970, LOC_Os06g08564, LOC_Os11g33180, LOC_Os01g06110,
LOC_Os11g23080, LOC_Os06g36220, LOC_Os04g41490, LOC_Os06g01320, LOC_Os12g26300, LOC_Os05g40740, LOC_Os11g15610, LOC_Os03g44050, LOC_Os07g14390, LOC_Os11g08225, LOC_Os12g23450, LOC_Os12g40279, LOC_Os07g07210, LOC_Os02g55950, LOC_Os05g15780, LOC_Os05g42330, LOC_Os12g41715, LOC_Os11g22050, LOC_Os03g50190, LOC_Os08g03670, LOC_Os05g34390, LOC_Os10g30070, LOC_Os11g07510, LOC_Os01g61930, LOC_Os02g37862,
LOC_Os05g43880, LOC_Os06g42420, LOC_Os12g09140, LOC_Os04g35030, LOC_Os10g08620, LOC_Os06g42060, LOC_Os01g70880, LOC_Os09g37020, LOC_Os11g47494, LOC_Os01g07382, LOC_Os08g08310, LOC_Os01g10680, LOC_Os07g43220, LOC_Os12g23530, LOC_Os03g13100, LOC_Os01g70430, LOC_Os10g28290, LOC_Os02g42730, LOC_Os12g19660, LOC_Os01g09770, LOC_Os06g51390, LOC_Os03g20580, LOC_Os01g67940, LOC_Os05g32230, LOC_Os03g07580,
LOC_Os07g03120, LOC_Os10g33910, LOC_Os03g63550, LOC_Os04g04780, LOC_Os07g22870, LOC_Os07g30450, LOC_Os02g21770, LOC_Os05g15110, LOC_Os02g05020, LOC_Os05g08420, LOC_Os08g31950, LOC_Os06g06970, LOC_Os03g28310, LOC_Os04g04140, LOC_Os07g39130, LOC_Os12g23240, LOC_Os01g72710, LOC_Os02g43510, LOC_Os09g37830, LOC_Os02g43130, LOC_Os04g56770, LOC_Os06g23100, LOC_Os04g08360, LOC_Os02g01710, LOC_Os04g01439,
LOC_Os09g21820, LOC_Os10g23100, LOC_Os11g43220, LOC_Os05g35870, LOC_Os04g42900, LOC_Os02g03890, LOC_Os04g42700, LOC_Os11g29810, LOC_Os11g34870, LOC_Os03g47240, LOC_Os02g15760, LOC_Os01g13080, LOC_Os07g13590, LOC_Os08g24360, LOC_Os04g28100, LOC_Os11g09360, LOC_Os04g24410, LOC_Os01g53720, LOC_Os06g16150, LOC_Os05g40120, LOC_Os09g17180, LOC_Os08g24050, LOC_Os05g47490, LOC_Os11g15250, LOC_Os07g19550,
LOC_Os08g23760, LOC_Os07g40070, LOC_Os08g04280, LOC_Os03g38000, LOC_Os08g13300, ChrUn.fgenesh.gene.88, LOC_Os02g17450, LOC_Os10g02440, LOC_Os07g17570, LOC_Os05g11340, LOC_Os05g03110, LOC_Os12g38880, LOC_Os06g50910, LOC_Os11g03670, LOC_Os11g38280, LOC_Os09g12210, LOC_Os08g22680, LOC_Os10g40610, LOC_Os05g49140, LOC_Os01g29740, LOC_Os10g04850, LOC_Os03g11050, LOC_Os04g34976, LOC_Os05g30530, LOC_Os05g48750,
LOC_Os08g17080, LOC_Os01g60190, LOC_Os09g39260, LOC_Os05g15580, 60SP0, LOC_Os08g01610, LOC_Os11g20270, LOC_Os06g44030, LOC_Os06g43250, LOC_Os03g30580, LOC_Os05g51730, LOC_Os03g31210, LOC_Os10g30880, LOC_Os07g04540, LOC_Os07g41014, LOC_Os02g52770, LOC_Os08g37940, LOC_Os11g19864, LOC_Os01g05280, LOC_Os02g55710, LOC_Os07g15670, LOC_Os07g33290, LOC_Os01g19800, LOC_Os01g13730, LOC_Os05g45360,
LOC_Os10g37230, LOC_Os06g14160, LOC_Os12g43820, LOC_Os08g39830, LOC_Os03g42720, LOC_Os09g38350, LOC_Os12g39770, LOC_Os12g39470, LOC_Os03g27280, LOC_Os08g13650, LOC_Os01g55900, LOC_Os08g23020, LOC_Os04g44180, LOC_Os06g34880, LOC_Os09g07440, LOC_Os04g32320, LOC_Os03g32010, LOC_Os05g18960, LOC_Os01g54770, LOC_Os02g52940, LOC_Os11g37510, LOC_Os01g68320, LOC_Os02g39740, LOC_Os04g22560, LOC_Os02g58520,
LOC_Os07g44810, LOC_Os02g55720, LOC_Os04g27840, LOC_Os12g16650, LOC_Os08g18900, LOC_Os04g24200, LOC_Os03g53730, LOC_Os01g69279, LOC_Os09g26820, LOC_Os12g03760, LOC_Os03g24880, LOC_Os08g27010, LOC_Os06g13960, LOC_Os01g01030, LOC_Os05g32420, LOC_Os09g21240, LOC_Os02g29440, LOC_Os08g13580, LOC_Os03g09200, LOC_Os03g49600, LOC_Os07g30250, LOC_Os04g09790, LOC_Os08g27950, LOC_Os01g31760, LOC_Os11g12650,
LOC_Os07g43440, LOC_Os03g35350, LOC_Os02g33010, LOC_Os08g37250, LOC_Os05g36900, LOC_Os12g33670, LOC_Os11g37710, LOC_Os12g08810, LOC_Os09g01950, LOC_Os04g51180, LOC_Os03g55000, LOC_Os05g16889, LOC_Os07g03690, LOC_Os06g21530, LOC_Os01g68330, LOC_Os10g35000, LOC_Os06g39875, LOC_Os05g46950, LOC_Os11g24870, LOC_Os07g39320, LOC_Os06g09400, LOC_Os06g05350, LOC_Os01g28050, LOC_Os12g34860, LOC_Os05g26800

Regulon: LOC_Os02g55380 targets
